# Ntn4
Organism: Rattus norvegicus

Receptors in cell-cell communication lists:
- Dcc (Netrin receptor DCC): listed by ConnectomeDB2025; inferred from the human pair; PMID 17174565
- Itga6: listed by ConnectomeDB2025; inferred from the human pair; PMID 21799154
- Itgb1 (Integrin beta-1): listed by ConnectomeDB2025; inferred from the human pair; PMID 21799154
- Neo1 (Neogenin (Fragment)): listed by ConnectomeDB2025; inferred from the human pair; PMID 18719102
- Unc5a (Netrin receptor UNC5A): listed by ConnectomeDB2025; inferred from the human pair; PMID 17174565
- Unc5b (Netrin receptor UNC5B): listed by ConnectomeDB2025; inferred from the human pair; PMID 18719102